Chlamydia crocodili No. 12

Carbohydrate-active enzymes of this genome, by CAZy family (locus or protein name [GenBank protein]).
Taxonomy ID: 2766982
Lineage: cellular organisms; Bacteria; Pseudomonadati; PVC group; Chlamydiota; Chlamydiia; Chlamydiales; Chlamydiaceae; Chlamydia/Chlamydophila group; Chlamydia
Glycoside Hydrolases (GH) in 5 proteins; GlycosylTransferases (GT) in 9 proteins; Carbohydrate Esterases (CE) in 1 proteins; Carbohydrate-Binding Modules (CBM) in 5 proteins

GH77
  H9Q19_04770 [QVE48998.1]
GH171
  H9Q19_02235 [QVE49502.1]
GHnc
  H9Q19_00545 [QVE49189.1]
GT5
  H9Q19_01415 (GlgA) [QVE49353.1]
GT19
  H9Q19_01235 (LpxB) [QVE49319.1]
GT28
  H9Q19_01615 (MurG) [QVE49391.1]
GT30
  H9Q19_00230 (WaaA) [QVE49137.1]
GT35
  H9Q19_04865 [QVE49017.1]
GT44
  H9Q19_05310 [QVE49097.1]
  H9Q19_05300 [QVE49095.1]
GT119
  H9Q19_01620 (FtsW) [QVE49392.1]
  H9Q19_01820 [QVE49426.1]
CE11
  H9Q19_02865 [QVE48644.1]
CBM48+GH13
  H9Q19_04520 [QVE48951.1]
  H9Q19_03805 (GlgB) [QVE48818.1]
CBM50
  H9Q19_03185 [QVE48703.1]
  H9Q19_02210 [QVE49498.1]
CBM50+CBM50
  H9Q19_01625 [QVE49393.1]